CDP-diacylglycerol biosynthesis in Tepidiforma thermophila

Class: Phospholipid metabolism. Proteins placed by automatic annotation (unreviewed entries).

Sub-pathway: CDP-diacylglycerol from sn-glycerol 3-phosphate
Step 3 of 3: phosphatidate cytidylyltransferase (EC 2.7.7.41). Genes: A9A59_2051 (A0A2A9HI73)
  a 1,2-diacyl-sn-glycero-3-phosphate + CTP + H(+) = a CDP-1,2-diacyl-sn-glycerol + diphosphate [RHEA:16229]
